EMBL GEMs Streptomyces niveus SCSIO 3406: Folate Metabolism
Organism: Streptomyces niveus SCSIO 3406
11 reactions and 9 genes.
The model file names no subsystems; reactions are grouped by the subsystem or pathway that their identifiers have in BiGG, VMH, KEGG or MetaCyc, so a group may be only a fragment of its pathway.

1. Glycolaldehyde dehydrogenase, EC 1.2.1.21
   Glycolaldehyde + H2O + NAD+ → Glycolate + 2 H+ + NADH  (cytosol)
   Genes: WP_078075391.1 or WP_078075796.1

2. 2-amino-4-hydroxy-6-hydroxymethyldihydropteridine diphosphokinase
   ATP + 2 Amino 4 hydroxy 6 hydroxymethyl 7 8 dihydropteridine → AMP + H+ + 2 Amino 4 hydroxy 6 hydroxymethyl 7 8 dihydropteridine diphosphate  (cytosol)
   Genes: WP_078075782.1

3. Dihydropteroate synthase, EC 2.5.1.15
   4-Aminobenzoate + 2 Amino 4 hydroxy 6 hydroxymethyl 7 8 dihydropteridine diphosphate → Dihydropteroate + Diphosphate  (cytosol)
   Genes: WP_078075233.1 or WP_078075780.1 or WP_078075782.1

4. Formyltetrahydrofolate deformylase, EC 3.5.1.10
   10-Formyltetrahydrofolate + H2O → Formate + H+ + 5,6,7,8-Tetrahydrofolate  (cytosol)
   Genes: WP_078076673.1

5. Glycine Cleavage System, EC 2.1.2.10
   Glycine + NAD+ + 5,6,7,8-Tetrahydrofolate → CO2 + 5,10-Methylenetetrahydrofolate + NADH + Ammonium  (cytosol)
   Genes: WP_078074962.1

6. Methylenetetrahydrofolate dehydrogenase (NADP), EC 1.5.1.5
   5,10-Methylenetetrahydrofolate + NADP+ ⇌ 5,10-Methenyltetrahydrofolate + NADPH  (cytosol)
   Genes: WP_078075457.1

7. Methenyltetrahydrofolate cyclohydrolase, EC 3.5.4.9
   H2O + 5,10-Methenyltetrahydrofolate ⇌ 10-Formyltetrahydrofolate + H+  (cytosol)
   Genes: WP_078075457.1

8. Methylenetetrahydrofolate dehydrogenase  NAD, EC 1.5.1.15
   5,10-Methylenetetrahydrofolate + NAD+ → 5,10-Methenyltetrahydrofolate + NADH  (cytosol)
   Genes: WP_078075457.1

9. 5,10-methylenetetrahydrofolate reductase (NADH), EC 1.5.1.20
   2 H+ + 5,10-Methylenetetrahydrofolate + NADH → 5-Methyltetrahydrofolate + NAD+  (cytosol)
   Genes: WP_078077768.1

10. 5,10-methylenetetrahydrofolate reductase (NADH), EC 1.5.1.20
   H+ + 5,10-Methylenetetrahydrofolate + NADH → 5-Methyltetrahydrofolate + NAD+  (cytosol)
   Genes: WP_078077768.1

11. 5 10 methylenetetrahydrofolatereductase  NADPH, EC 1.5.1.20
   2 H+ + 5,10-Methylenetetrahydrofolate + NADPH → 5-Methyltetrahydrofolate + NADP+  (cytosol)
   Genes: WP_078077768.1